Organism: Cucumis sativus L.
Source: MapMan bin assignment (PLAZA 5.0)

Genes assigned to this bin (1):
- CsaV3_5G027060

MapMan bin: RNA processing > organelle machinery > pre-mRNA splicing > mitochondrial RNA splicing > splicing factor (CFM9)
Identifier: 16.11.4.2.7
Parent bin: RNA processing > organelle machinery > pre-mRNA splicing > mitochondrial RNA splicing
